Organism: Amborella trichopoda
Source: MapMan bin assignment (PLAZA 5.0)

Genes assigned to this bin (2):
- ATR1091G060
- ATR1091G022

MapMan bin: Coenzyme metabolism > coenzyme A biosynthesis > pantothenate kinase
Identifier: 7.4.2
Parent bin: Coenzyme metabolism > coenzyme A biosynthesis
